IMP biosynthesis via de novo pathway in Micromonospora arborensis

Class: Purine metabolism. Proteins placed by automatic annotation (unreviewed entries).

Sub-pathway: IMP from 5-formamido-1-(5-phospho-D-ribosyl)imidazole-4-carboxamide
Step 1 of 1: IMP cyclohydrolase (EC 3.5.4.10); phosphoribosylaminoimidazolecarboxamide formyltransferase (EC 2.1.2.3). Genes: purH (C7C45_07960, A0A318NQE3)
  IMP + H2O = 5-formamido-1-(5-phospho-D-ribosyl)imidazole-4-carboxamide [RHEA:18445]
  (6R)-10-formyltetrahydrofolate + 5-amino-1-(5-phospho-beta-D-ribosyl)imidazole-4-carboxamide = 5-formamido-1-(5-phospho-D-ribosyl)imidazole-4-carboxamide + (6S)-5,6,7,8-tetrahydrofolate [RHEA:22192]

Sub-pathway: N(1)-(5-phospho-D-ribosyl)glycinamide from 5-phospho-alpha-D-ribose 1-diphosphate
Step 1 of 2: amidophosphoribosyltransferase (EC 2.4.2.14). Genes: purF (C7C45_06860, A0A318NMN2)
  5-phospho-beta-D-ribosylamine + L-glutamate + diphosphate = 5-phospho-alpha-D-ribose 1-diphosphate + L-glutamine + H2O [RHEA:14905]
Step 2 of 2: phosphoribosylamine--glycine ligase (EC 6.3.4.13). Genes: purD (C7C45_07025, A0A318NS04)
  5-phospho-beta-D-ribosylamine + glycine + ATP = N(1)-(5-phospho-beta-D-ribosyl)glycinamide + ADP + phosphate + H(+) [RHEA:17453]

Sub-pathway: N(2)-formyl-N(1)-(5-phospho-D-ribosyl)glycinamide from N(1)-(5-phospho-D-ribosyl)glycinamide (10-formyl THF route)
Step 1 of 1: phosphoribosylglycinamide formyltransferase 1 (EC 2.1.2.2). Genes: purN (C7C45_07965, A0A318NS44)
  N(1)-(5-phospho-beta-D-ribosyl)glycinamide + (6R)-10-formyltetrahydrofolate = N(2)-formyl-N(1)-(5-phospho-beta-D-ribosyl)glycinamide + (6S)-5,6,7,8-tetrahydrofolate + H(+) [RHEA:15053]

Sub-pathway: 5-amino-1-(5-phospho-D-ribosyl)imidazole from N(2)-formyl-N(1)-(5-phospho-D-ribosyl)glycinamide
Step 1 of 2: phosphoribosylformylglycinamidine synthase (EC 6.3.5.3). Genes: purS (C7C45_06890, A0A318NP94), purL (C7C45_06880, A0A318NTF1)
  N(2)-formyl-N(1)-(5-phospho-beta-D-ribosyl)glycinamide + L-glutamine + ATP + H2O = 2-formamido-N(1)-(5-O-phospho-beta-D-ribosyl)acetamidine + L-glutamate + ADP + phosphate + H(+) [RHEA:17129]
Step 1 of 2: phosphoribosylformylglycinamidine synthase (EC 6.3.5.3); glutaminase (EC 3.5.1.2). Genes: purQ (C7C45_06885, A0A318P691)
  N(2)-formyl-N(1)-(5-phospho-beta-D-ribosyl)glycinamide + L-glutamine + ATP + H2O = 2-formamido-N(1)-(5-O-phospho-beta-D-ribosyl)acetamidine + L-glutamate + ADP + phosphate + H(+) [RHEA:17129]
  L-glutamine + H2O = L-glutamate + NH4(+) [RHEA:15889]
Step 2 of 2: phosphoribosylformylglycinamidine cyclo-ligase (EC 6.3.3.1). Genes: purM (C7C45_06855, A0A318NYK8)
  2-formamido-N(1)-(5-O-phospho-beta-D-ribosyl)acetamidine + ATP = 5-amino-1-(5-phospho-beta-D-ribosyl)imidazole + ADP + phosphate + H(+) [RHEA:23032]

Sub-pathway: 5-amino-1-(5-phospho-D-ribosyl)imidazole-4-carboxylate from 5-amino-1-(5-phospho-D-ribosyl)imidazole (N5-CAIR route)
Step 1 of 2: 5-(carboxyamino)imidazole ribonucleotide synthase (EC 6.3.4.18). Genes: purK (C7C45_05410, A0A318NZ94)
  5-amino-1-(5-phospho-beta-D-ribosyl)imidazole + hydrogencarbonate + ATP = 5-carboxyamino-1-(5-phospho-D-ribosyl)imidazole + ADP + phosphate + 2 H(+) [RHEA:19317]
Step 2 of 2: 5-(carboxyamino)imidazole ribonucleotide mutase (EC 5.4.99.18). Genes: purE (C7C45_05405, A0A318NSJ9)
  5-carboxyamino-1-(5-phospho-D-ribosyl)imidazole + H(+) = 5-amino-1-(5-phospho-D-ribosyl)imidazole-4-carboxylate [RHEA:13193]

Sub-pathway: 5-amino-1-(5-phospho-D-ribosyl)imidazole-4-carboxamide from 5-amino-1-(5-phospho-D-ribosyl)imidazole-4-carboxylate
Step 1 of 2: phosphoribosylaminoimidazolesuccinocarboxamide synthase (EC 6.3.2.6). Genes: purC (C7C45_10725, A0A318P478)
  5-amino-1-(5-phospho-D-ribosyl)imidazole-4-carboxylate + L-aspartate + ATP = (2S)-2-[5-amino-1-(5-phospho-beta-D-ribosyl)imidazole-4-carboxamido]succinate + ADP + phosphate + 2 H(+) [RHEA:22628]
Step 2 of 2: adenylosuccinate lyase (EC 4.3.2.2). Genes: C7C45_06905 (A0A318NMV1)
  (2S)-2-[5-amino-1-(5-phospho-beta-D-ribosyl)imidazole-4-carboxamido]succinate = 5-amino-1-(5-phospho-beta-D-ribosyl)imidazole-4-carboxamide + fumarate [RHEA:23920]
  N(6)-(1,2-dicarboxyethyl)-AMP = fumarate + AMP [RHEA:16853]
